MapMan bin: Phytohormone action > brassinosteroid > biosynthesis > 3-epi-6-deoxocathasterone 23-monooxygenase
Species: Allium sativum
Database: MapMan bin assignment (PLAZA 5.0)
Identifier: 11.3.1.4
Parent bin: Phytohormone action > brassinosteroid > biosynthesis

Genes assigned to this bin (2):
- Asa7G00720
- Asa8G06125
